Pathway: Phenylalanine metabolism - Allostella humosa
KEGG pathway shum00360
Organism: Allostella humosa (Prokaryotes > Bacteria > Alphaproteobacteria > Allostella)
The steps and any description are KEGG's general ones. This genome's genes are matched to them by orthology.
Class: Metabolism > Amino acid metabolism

## Phenylacetate degradation, phenylaxetate => acetyl-CoA/succinyl-CoA (module M00878, partly present)
Step 1: Phenylacetic acid => Phenylacetyl-CoA. ATP + Phenylacetic acid + CoA <=> AMP + Diphosphate + Phenylacetyl-CoA (R02539, EC 6.2.1.30). Catalysed by phenylacetate-CoA ligase: STHU_36200, STHU_54870.
Step 2: Phenylacetyl-CoA => 2-(1,2-Epoxy-1,2-dihydrophenyl)acetyl-CoA. Reaction R09838. No gene is listed for this step.
Step 3: 2-(1,2-Epoxy-1,2-dihydrophenyl)acetyl-CoA <=> 2-Oxepin-2(3H)-ylideneacetyl-CoA (R09837, EC 5.3.3.18). Catalysed by 2-(1,2-epoxy-1,2-dihydrophenyl)acetyl-CoA isomerase: STHU_16670.
Step 4: 2-Oxepin-2(3H)-ylideneacetyl-CoA => 3-Oxo-5,6-dehydrosuberyl-CoA semialdehyde. Reaction R09836. No gene is listed for this step.
Step 5: 3-Oxo-5,6-dehydrosuberyl-CoA semialdehyde => 3-Oxo-5,6-dehydrosuberyl-CoA. Reaction R09820. No gene is listed for this step.
Step 6: 3-Oxo-5,6-dehydrosuberyl-CoA => 5-Carboxy-2-pentenoyl-CoA. 3-Oxo-5,6-dehydrosuberyl-CoA + CoA <=> 5-Carboxy-2-pentenoyl-CoA + Acetyl-CoA (R09839, EC 2.3.1.223). Catalysed by 2-(1,2-epoxy-1,2-dihydrophenyl)acetyl-CoA isomerase: STHU_16670.
Step 7: 5-Carboxy-2-pentenoyl-CoA => (3S)-3-Hydroxyadipyl-CoA. 5-Carboxy-2-pentenoyl-CoA + H2O <=> (3S)-3-Hydroxyadipyl-CoA (R06942, EC 4.2.1.17). Catalysed by enoyl-CoA hydratase: STHU_55550.
Step 8: (3S)-3-Hydroxyadipyl-CoA => 3-Oxoadipyl-CoA. (3S)-3-Hydroxyadipyl-CoA + NAD+ <=> 3-Oxoadipyl-CoA + NADH + H+ (R06941, EC 1.1.1.157). Catalysed by 3-hydroxybutyryl-CoA dehydrogenase: STHU_10930, STHU_39680, STHU_48970, STHU_55290.
Step 9: 3-Oxoadipyl-CoA => Succinyl-CoA. Reaction R00829. No gene is listed for this step.

## Further reactions
* trans-Cinnamate => cis-3-(3-Carboxyethenyl)-3,5-cyclohexadiene-1,2-diol. trans-Cinnamate + Oxygen + NADH + H+ <=> cis-3-(3-Carboxyethenyl)-3,5-cyclohexadiene-1,2-diol + NAD+ (R06783, EC 1.14.12.19). Catalysed by 3-phenylpropionate/trans-cinnamate dioxygenase ferredoxin reductase component: STHU_47130.
* Phenylpropanoate => cis-3-(Carboxy-ethyl)-3,5-cyclo-hexadiene-1,2-diol. Phenylpropanoate + Oxygen + NADH + H+ <=> cis-3-(Carboxy-ethyl)-3,5-cyclo-hexadiene-1,2-diol + NAD+ (R06782, EC 1.14.12.19). Catalysed by 3-phenylpropionate/trans-cinnamate dioxygenase ferredoxin reductase component: STHU_47130.
* Phenyllactate <=> Phenylpyruvate. Phenyllactate + NAD+ <=> Phenylpyruvate + NADH + H+ (R01370, EC 1.1.1.237). Catalysed by hydroxycarboxylate dehydrogenase B: STHU_18420, STHU_40300, STHU_51190.
* Phenylpyruvate <=> L-Phenylalanine. L-Phenylalanine + 2-Oxoglutarate <=> Phenylpyruvate + L-Glutamate (R00694, EC 2.6.1.1, 2.6.1.9). Catalysed by aspartate aminotransferase: STHU_27490, aatA (STHU_42090); histidinol-phosphate aminotransferase: hisC (STHU_49330).
* D-Phenylalanine => Phenylpyruvate. D-Phenylalanine + H2O + Quinone <=> Phenylpyruvate + Ammonia + Hydroquinone (R01374, EC 1.4.5.1). Catalysed by D-amino-acid dehydrogenase: STHU_25420.
* D-Phenylalanine <=> Phenylpyruvate. D-Phenylalanine + 2-Oxoglutarate <=> Phenylpyruvate + D-Glutamate (R01582, EC 2.6.1.21). Catalysed by D-alanine transaminase: STHU_25910.
* 2-Phenylacetamide => Phenylacetic acid. 2-Phenylacetamide + H2O <=> Phenylacetic acid + Ammonia (R02540, EC 3.5.1.4). Catalysed by amidase: STHU_00870, bam (STHU_05240), STHU_11870, STHU_28360, STHU_48220, STHU_49850, STHU_52610.
* Phenethylamine <=> Phenylacetaldehyde. Phenethylamine + Oxygen + H2O <=> Phenylacetaldehyde + Ammonia + Hydrogen peroxide (R02613, EC 1.4.3.21, 1.4.3.4). Catalysed by monoamine oxidase: STHU_10950; primary-amine oxidase: STHU_23440.
* Phenyllactate <=> Phenylpyruvate. Phenyllactate + NADP+ <=> Phenylpyruvate + NADPH + H+ (R01371, EC 1.1.1.237). Catalysed by hydroxycarboxylate dehydrogenase B: STHU_18420, STHU_40300, STHU_51190.

## Compounds on the reference map, across all species
Pyruvate; Acetyl-CoA; Succinate; L-Phenylalanine; L-Tyrosine; Acetaldehyde; Succinyl-CoA; Fumarate; Phenylpyruvate; trans-Cinnamate; Benzoyl-CoA; Phenylacetyl-CoA; 2-Hydroxy-2,4-pentadienoate; Phenylacetaldehyde; 4-Hydroxyphenylacetate; 3-(2-Hydroxyphenyl)propanoate; trans-2-Hydroxycinnamate; alpha-Oxo-benzeneacetic acid; 3-Oxoadipyl-CoA; D-Phenylalanine; 2-Phenylacetamide; 2-Hydroxy-3-phenylpropenoate; N-Acetyl-L-phenylalanine; 4-Hydroxy-2-oxopentanoate; 3-(2,3-Dihydroxyphenyl)propanoate; Phenylacetylglutamine; 2-Hydroxy-6-oxonona-2,4-diene-1,9-dioate; Phenethylamine; 3-Hydroxyphenylacetate; Phenylacetylglycine; Phenyllactate; Phenylpropanoate; 2-Hydroxyphenylacetate; Phenylethyl alcohol; 2,6-Dihydroxyphenylacetate; Phenylacetic acid; 3-(3-Hydroxyphenyl)propanoic acid; cis-3-(Carboxy-ethyl)-3,5-cyclo-hexadiene-1,2-diol; trans-3-Hydroxycinnamate; cis-3-(3-Carboxyethenyl)-3,5-cyclohexadiene-1,2-diol; trans-2,3-Dihydroxycinnamate; 2-Hydroxy-6-ketononatrienedioate; 5-Carboxy-2-pentenoyl-CoA; (3S)-3-Hydroxyadipyl-CoA; Phenylglyoxylyl-CoA; 3-Oxo-5,6-dehydrosuberyl-CoA; 3-Oxo-5,6-dehydrosuberyl-CoA semialdehyde; 2-Oxepin-2(3H)-ylideneacetyl-CoA; 2-(1,2-Epoxy-1,2-dihydrophenyl)acetyl-CoA; Polyporic acid; Ascocorynin

## Related pathways
* Glycolysis / Gluconeogenesis; Citrate cycle (TCA cycle); Tyrosine metabolism; Benzoate degradation; Phenylalanine, tyrosine and tryptophan biosynthesis; Styrene degradation
